# alpha-Linolenic acid metabolism - Castanea sativa (European chestnut)
KEGG pathway csaa00592
Organism: Castanea sativa (European chestnut) (Eukaryotes > Plants > Eudicots > Beech family)
Projected from a reference pathway through KEGG orthologs, so not all of it need apply to this organism.
Only part of this genome's gene assignments is listed here.
Class: Metabolism > Lipid metabolism

## Reactions
* (9Z,12Z,15Z)-Octadecatrienoic acid => 13(S)-HPOT. (9Z,12Z,15Z)-Octadecatrienoic acid + Oxygen <=> 13(S)-HPOT (R07869, EC 1.13.11.12). Catalysed by lipoxygenase: 142605651.
* 13(S)-HPOT => (9Z,15Z)-(13S)-12,13-Epoxyoctadeca-9,11,15-trienoic acid. 13(S)-HPOT <=> (9Z,15Z)-(13S)-12,13-Epoxyoctadeca-9,11,15-trienoic acid + H2O (R07863, EC 4.2.1.92). Catalysed by hydroperoxide dehydratase: 142621475, 142642419, 142642581, 142642820, 142643707, 142644363.
* (9S,13S,15Z)-12-Oxo-10,11-dihydrophyto-15-enoate => OPC8-CoA. ATP + (9S,13S,15Z)-12-Oxo-10,11-dihydrophyto-15-enoate + CoA <=> AMP + Diphosphate + OPC8-CoA (R07887, EC 6.2.1.-). Catalysed by OPC-8:0 CoA ligase 1: 142615547.
* 3-Oxo-OPC8-CoA => OPC6-CoA. OPC6-CoA + Acetyl-CoA <=> CoA + 3-Oxo-OPC8-CoA (R07891, EC 2.3.1.16). Catalysed by acetyl-CoA acyltransferase 1: 142618869.
* 3-Oxo-OPC6-CoA => OPC4-CoA. OPC4-CoA + Acetyl-CoA <=> CoA + 3-Oxo-OPC6-CoA (R07895, EC 2.3.1.16). Catalysed by acetyl-CoA acyltransferase 1: 142618869.
* 3-Oxo-OPC4-CoA => (+)-7-Isojasmonic acid CoA. (+)-7-Isojasmonic acid CoA + Acetyl-CoA <=> CoA + 3-Oxo-OPC4-CoA (R07899, EC 2.3.1.16). Catalysed by acetyl-CoA acyltransferase 1: 142618869.
* (9Z,12Z,15Z)-Octadecatrienoic acid => 9(S)-HPOT. (9Z,12Z,15Z)-Octadecatrienoic acid + Oxygen <=> 9(S)-HPOT (R07864, EC 1.13.11.12). Catalysed by lipoxygenase: 142605651.
* 9(S)-HPOT => 9,10-EOT. 9(S)-HPOT <=> 9,10-EOT + H2O (R07865, EC 4.2.1.92). Catalysed by hydroperoxide dehydratase: 142621475, 142642419, 142642581, 142642820, 142643707, 142644363.
* 9(S)-HPOT => 3,6-Nonadienal + 9-Oxononanoic acid. 9(S)-HPOT <=> 9-Oxononanoic acid + 3,6-Nonadienal (R07868). Catalysed by hydroperoxide lyase: 142639299.
* 13(S)-HPOT => 3-Hexenal + 12-Oxo-9(Z)-dodecenoic acid. 13(S)-HPOT <=> 12-Oxo-9(Z)-dodecenoic acid + 3-Hexenal (R07870). Catalysed by hydroperoxide lyase: 142639299.
* 3-Hexenal => 3-Hexenol. 3-Hexenal + NADH + H+ <=> 3-Hexenol + NAD+ (R10783, EC 1.1.1.1). Catalysed by alcohol dehydrogenase class-P: 142621336, 142621989, 142622447, 142641954, 142643148.
* (-)-Jasmonic acid => Methyl jasmonate. S-Adenosyl-L-methionine + (-)-Jasmonic acid <=> S-Adenosyl-L-homocysteine + Methyl jasmonate (R05759, EC 2.1.1.141). Catalysed by jasmonate O-methyltransferase: 142622454.
* Phosphatidylcholine => (9Z,12Z,15Z)-Octadecatrienoic acid. Phosphatidylcholine + H2O <=> 1-Acyl-sn-glycero-3-phosphocholine + (9Z,12Z,15Z)-Octadecatrienoic acid (R07859, EC 3.1.1.4). Catalysed by TAG lipase / steryl ester hydrolase / phospholipase A2 / LPA acyltransferase: 142610303.
* Phosphatidylcholine => (9Z,12Z,15Z)-Octadecatrienoic acid. Phosphatidylcholine + H2O <=> 2-Acyl-sn-glycero-3-phosphocholine + (9Z,12Z,15Z)-Octadecatrienoic acid (R07860, EC 3.1.1.32). Catalysed by phospholipase A1: 142605627, 142643369.

## Modules complete in this genome
* Jasmonic acid biosynthesis (M00113)
